A KEGG organism pathway
Organism: Pyrofollis japonicus (Prokaryotes > Archaea > Thermoproteota > Pyrofollis)
The steps and any description are KEGG's general ones. This genome's genes are matched to them by orthology.

Reaction sequence 1 (genes listed for only part of it):
(1) 3-Methyl-2-oxobutanoic acid => 2-Dehydropantoate. 5,10-Methylenetetrahydrofolate + 3-Methyl-2-oxobutanoic acid + H2O <=> Tetrahydrofolate + 2-Dehydropantoate (R01226, EC 2.1.2.11). Catalysed by 3-methyl-2-oxobutanoate hydroxymethyltransferase: panB (PYJP_05710).
(2) 2-Dehydropantoate <=> (R)-Pantoate. (R)-Pantoate + NADP+ <=> 2-Dehydropantoate + NADPH + H+ (R02472, EC 1.1.1.169). Catalysed by 2-dehydropantoate 2-reductase: PYJP_05700, PYJP_19540.
(3) (R)-Pantoate => (R)-4-Phosphopantoate. ATP + (R)-Pantoate <=> ADP + (R)-4-Phosphopantoate (R09378, EC 2.7.1.169). Catalysed by pantoate kinase: PYJP_18030.
(4) (R)-4-Phosphopantoate => D-4'-Phosphopantothenate. ATP + (R)-4-Phosphopantoate + beta-Alanine <=> AMP + Diphosphate + D-4'-Phosphopantothenate (R09379, EC 6.3.2.36). Catalysed by 4-phosphopantoate---beta-alanine ligase: PYJP_20620.
(5) D-4'-Phosphopantothenate => (R)-4'-Phosphopantothenoyl-L-cysteine. CTP + D-4'-Phosphopantothenate + L-Cysteine <=> CMP + Diphosphate + (R)-4'-Phosphopantothenoyl-L-cysteine (R04231, EC 6.3.2.5). Catalysed by phosphopantothenoylcysteine decarboxylase / phosphopantothenate---cysteine ligase: coaBC (PYJP_18040).
(6) (R)-4'-Phosphopantothenoyl-L-cysteine => Pantetheine 4'-phosphate. (R)-4'-Phosphopantothenoyl-L-cysteine <=> Pantetheine 4'-phosphate + CO2 (R03269, EC 4.1.1.36). Catalysed by phosphopantothenoylcysteine decarboxylase / phosphopantothenate---cysteine ligase: coaBC.
(7) Pantetheine 4'-phosphate <=> Dephospho-CoA. Reaction R03035. No gene is listed for this step.
(8) Dephospho-CoA => CoA. GTP + Dephospho-CoA <=> GDP + CoA (R12608, EC 2.7.1.237). Catalysed by GTP-dependent dephospho-CoA kinase: PYJP_19770.

Further reactions:
- L-Aspartate => beta-Alanine. L-Aspartate <=> beta-Alanine + CO2 (R00489, EC 4.1.1.11). Catalysed by tyrosine decarboxylase / aspartate 1-decarboxylase: PYJP_07890.

Name of this pathway: Pantothenate and CoA biosynthesis - Pyrofollis japonicus
KEGG pathway pare00770
Class: Metabolism > Metabolism of cofactors and vitamins
